A KEGG organism pathway
Organism: Pseudomonas marginalis (Prokaryotes > Bacteria > other Gammaproteobacteria > Pseudomonas)
Projected from a reference pathway through KEGG orthologs, so not all of it need apply to this organism.
Only part of this genome's gene assignments is listed here.

[Reaction sequence 1 (genes listed for only part of it)]
Step 1: Glycerone phosphate <=> D-Glyceraldehyde 3-phosphate. D-Glyceraldehyde 3-phosphate <=> Glycerone phosphate (R01015, EC 5.3.1.1). Catalysed by triosephosphate isomerase (TIM): tpiA (U0037_26385).
Step 2: D-Glyceraldehyde 3-phosphate <=> 3-Phospho-D-glyceroyl phosphate. Reaction R01061 or R01063.
Step 3: 3-Phospho-D-glyceroyl phosphate <=> 3-Phospho-D-glycerate. Reaction R01512.
Step 4: 3-Phospho-D-glycerate <=> 2-Phospho-D-glycerate. 2-Phospho-D-glycerate <=> 3-Phospho-D-glycerate (R01518, EC 5.4.2.12). Catalysed by 2,3-bisphosphoglycerate-independent phosphoglycerate mutase: gpmI (U0037_01690).
Step 5: 2-Phospho-D-glycerate <=> Phosphoenolpyruvate. 2-Phospho-D-glycerate <=> Phosphoenolpyruvate + H2O (R00658, EC 4.2.1.11). Catalysed by enolase 1/2/3: eno (U0037_06445), eno (U0037_09545).
Step 6: Phosphoenolpyruvate => Pyruvate. ATP + Pyruvate <=> ADP + Phosphoenolpyruvate (R00200, EC 2.7.1.40). Catalysed by pyruvate kinase: pyk (U0037_08990), pyk (U0037_24770).

[Reaction sequence 2]
Step 1: Pyruvate + Thiamin diphosphate => 2-(alpha-Hydroxyethyl)thiamine diphosphate. Pyruvate + Thiamin diphosphate <=> 2-(alpha-Hydroxyethyl)thiamine diphosphate + CO2 (R00014, EC 1.2.4.1). Catalysed by pyruvate dehydrogenase E1 component: aceE (U0037_02305), aceE (U0037_15955), aceE (U0037_19575).
Step 2: 2-(alpha-Hydroxyethyl)thiamine diphosphate + Enzyme N6-(lipoyl)lysine <=> [Dihydrolipoyllysine-residue acetyltransferase] S-acetyldihydrolipoyllysine + Thiamin diphosphate (R03270, EC 1.2.4.1). Catalysed by pyruvate dehydrogenase E1 component: aceE.
Step 3: [Dihydrolipoyllysine-residue acetyltransferase] S-acetyldihydrolipoyllysine <=> Acetyl-CoA + Enzyme N6-(dihydrolipoyl)lysine. Acetyl-CoA + Enzyme N6-(dihydrolipoyl)lysine <=> CoA + [Dihydrolipoyllysine-residue acetyltransferase] S-acetyldihydrolipoyllysine (R02569, EC 2.3.1.12). Catalysed by pyruvate dehydrogenase E2 component (dihydrolipoyllysine-residue acetyltransferase): aceF (U0037_02300).
- Alternative to steps 1-3: Pyruvate => Acetyl-CoA. Pyruvate + CoA + NAD+ <=> Acetyl-CoA + CO2 + NADH + H+ (R00209, EC 1.2.1.104). Catalysed by pyruvate dehydrogenase E1 component: aceE; dihydrolipoyl dehydrogenase: lpdA (U0037_09105), lpdA (U0037_19825); pyruvate dehydrogenase E2 component (dihydrolipoyllysine-residue acetyltransferase): aceF.
Step 4: Enzyme N6-(dihydrolipoyl)lysine <=> Enzyme N6-(lipoyl)lysine. Enzyme N6-(dihydrolipoyl)lysine + NAD+ <=> Enzyme N6-(lipoyl)lysine + NADH + H+ (R07618, EC 1.8.1.4). Catalysed by dihydrolipoyl dehydrogenase: lpdA.

[Reaction sequence 3 (genes listed for only part of it)]
Step 1: alpha-D-Glucose => alpha-D-Glucose 6-phosphate. ATP + alpha-D-Glucose <=> ADP + alpha-D-Glucose 6-phosphate (R01786, EC 2.7.1.2). Catalysed by glucokinase: U0037_24840.
Step 2: alpha-D-Glucose 6-phosphate <=> D-Fructose 6-phosphate (R13199, EC 5.3.1.9). Catalysed by glucose-6-phosphate isomerase: pgi (U0037_26305).
Step 3: D-Fructose 6-phosphate => D-Fructose 1,6-bisphosphate. Reaction R00756 or R05805.
Step 4: D-Fructose 1,6-bisphosphate <=> Glycerone phosphate + D-Glyceraldehyde 3-phosphate (R01068, EC 4.1.2.13). Catalysed by fructose-bisphosphate aldolase, class II: fba (U0037_28660).
Step 5: Glycerone phosphate <=> D-Glyceraldehyde 3-phosphate. Reaction R01015 (tpiA), as in step 1 of reaction sequence 1.
Step 6: D-Glyceraldehyde 3-phosphate <=> 3-Phospho-D-glyceroyl phosphate. Reaction R01061 or R01063.
Step 7: 3-Phospho-D-glyceroyl phosphate <=> 3-Phospho-D-glycerate. Reaction R01512.
Step 8: 3-Phospho-D-glycerate <=> 2-Phospho-D-glycerate. Reaction R01518 (gpmI), as in step 4 of reaction sequence 1.
Step 9: 2-Phospho-D-glycerate <=> Phosphoenolpyruvate. Reaction R00658 (eno), as in step 5 of reaction sequence 1.
Step 10: Phosphoenolpyruvate => Pyruvate. Reaction R00200 (pyk), as in step 6 of reaction sequence 1.

[Further reactions]
- beta-D-Glucose => beta-D-Glucose 6-phosphate. ATP + beta-D-Glucose <=> ADP + beta-D-Glucose 6-phosphate (R01600, EC 2.7.1.2). Catalysed by glucokinase: U0037_24840.
- alpha-D-Glucose 6-phosphate <=> beta-D-Glucose 6-phosphate (R02739, EC 5.1.3.15, 5.3.1.9). Catalysed by glucose-6-phosphate 1-epimerase: U0037_30390; glucose-6-phosphate isomerase: pgi.
- alpha-D-Glucose 6-phosphate <=> beta-D-Fructose 6-phosphate (R02740, EC 5.3.1.9). Catalysed by glucose-6-phosphate isomerase: pgi.
- Pyruvate <=> Phosphoenolpyruvate. ATP + Pyruvate + H2O <=> AMP + Phosphoenolpyruvate + Orthophosphate (R00199, EC 2.7.9.2). Catalysed by pyruvate, water dikinase: ppsA (U0037_23135).
- Acetaldehyde <=> Acetate. Acetaldehyde + NAD+ + H2O <=> Acetate + NADH + H+ (R00710, EC 1.2.1.3). Catalysed by aldehyde dehydrogenase (NAD+): U0037_15445, U0037_20270.
- Ethanol <=> Acetaldehyde. Ethanol + NADP+ <=> Acetaldehyde + NADPH + H+ (R00746, EC 1.1.1.2). Catalysed by alcohol dehydrogenase (NADP+): U0037_23440.
- Ethanol <=> Acetaldehyde. Ethanol + NAD+ <=> Acetaldehyde + NADH + H+ (R00754, EC 1.1.1.1). Catalysed by alcohol dehydrogenase: U0037_20560.
- D-Glucose 1-phosphate <=> alpha-D-Glucose 6-phosphate (R00959, EC 5.4.2.2). Catalysed by phosphoglucomutase: pgm (U0037_15790).

Name of this pathway: Glycolysis / Gluconeogenesis - Pseudomonas marginalis
KEGG pathway pmab00010
Class: Metabolism > Carbohydrate metabolism

[Modules complete in this genome]
- Glycolysis, core module involving three-carbon compounds (M00002)
- Gluconeogenesis, oxaloacetate => fructose-6P (M00003)
- Pyruvate oxidation, pyruvate => acetyl-CoA (M00307)
